Ubiquinone biosynthesis in Tolumonas auensis DSM 9187

Class: Cofactor biosynthesis. Proteins placed by automatic annotation (unreviewed entries).

Member: 2-methoxy-6-polyprenyl-1,4-benzoquinol methylase (EC 2.1.1.201); demethylmenaquinone methyltransferase (EC 2.1.1.163). Genes: ubiE (Tola_0333, C4L964)
  a 2-methoxy-6-(all-trans-polyprenyl)benzene-1,4-diol + S-adenosyl-L-methionine = a 5-methoxy-2-methyl-3-(all-trans-polyprenyl)benzene-1,4-diol + S-adenosyl-L-homocysteine + H(+) [RHEA:28286]
  a 2-demethylmenaquinol + S-adenosyl-L-methionine = a menaquinol + S-adenosyl-L-homocysteine + H(+) [RHEA:42640]
Member: 3-demethylubiquinol 3-O-methyltransferase (EC 2.1.1.64); 2-polyprenyl-6-hydroxyphenol methylase (EC 2.1.1.222). Genes: ubiG (Tola_1431, C4LEM9)
  a 3-demethylubiquinol + S-adenosyl-L-methionine = a ubiquinol + S-adenosyl-L-homocysteine + H(+) [RHEA:44380]
  a 3-(all-trans-polyprenyl)benzene-1,2-diol + S-adenosyl-L-methionine = a 2-methoxy-6-(all-trans-polyprenyl)phenol + S-adenosyl-L-homocysteine + H(+) [RHEA:31411]
Other members. Genes: ubiT (Tola_2022, C4L7K5), ubiU (Tola_2023, C4L7K6), ubiV (Tola_2024, C4L7K7), ubiJ (Tola_0332, C4L963), Tola_0788 (C4LBI1), Tola_0929 (C4LC78), Tola_0930 (C4LC79), ubiK (Tola_2977, C4LD35)
